Protein lipoylation via endogenous pathway in Burkholderia territorii

Class: Protein modification. Proteins placed by automatic annotation (unreviewed entries).

Sub-pathway: protein N(6)-(lipoyl)lysine from octanoyl-[acyl-carrier-protein]
Step 1 of 2: lipoyl(octanoyl) transferase (EC 2.3.1.181). Genes: lipB (WT27_21025, A0A118XZQ7)
  octanoyl-[ACP] + L-lysyl-[protein] = N(6)-octanoyl-L-lysyl-[protein] + holo-[ACP] + H(+) [RHEA:17665]
Step 2 of 2: lipoyl synthase (EC 2.8.1.8). Genes: lipA (WT27_02350, A0A119AV01), lipA (WT27_21020, A0A125BUN7)
  [[Fe-S] cluster scaffold protein carrying a second [4Fe-4S](2+) cluster] + N(6)-octanoyl-L-lysyl-[protein] + 2 oxidized [2Fe-2S]-[ferredoxin] + 2 S-adenosyl-L-methionine + 4 H(+) = [[Fe-S] cluster scaffold protein] + N(6)-[(R)-dihydrolipoyl]-L-lysyl-[protein] + 4 Fe(3+) + 2 hydrogen sulfide + 2 5'-deoxyadenosine + 2 L-methionine + 2 reduced [2Fe-2S]-[ferredoxin] [RHEA:16585]
